3-deoxy-D-manno-octulosonate biosynthesis in Nitratireductor aquibiodomus

Class: Carbohydrate biosynthesis. Proteins placed by automatic annotation (unreviewed entries).

Sub-pathway: 3-deoxy-D-manno-octulosonate from D-ribulose 5-phosphate
Step 2 of 3: 3-deoxy-8-phosphooctulonate synthase (EC 2.5.1.55). Genes: kdsA (SAMN05216452_0350, A0A1H4IS27)
  D-arabinose 5-phosphate + phosphoenolpyruvate + H2O = 3-deoxy-alpha-D-manno-2-octulosonate-8-phosphate + phosphate [RHEA:14053]
